Pyridoxal 5'-phosphate biosynthesis in Lichtheimia corymbifera JMRC:FSU:9682

Class: Cofactor biosynthesis. Proteins placed by automatic annotation (unreviewed entries).

Member: pyridoxal 5'-phosphate synthase (glutamine hydrolyzing) (EC 4.3.3.6). Genes: LCOR_07648.1 (A0A068S3S3)
  aldehydo-D-ribose 5-phosphate + D-glyceraldehyde 3-phosphate + L-glutamine = pyridoxal 5'-phosphate + L-glutamate + phosphate + 3 H2O + H(+) [RHEA:31507]
